Protein homeostasis > ubiquitin-proteasome system > ubiquitin-fold protein deconjugation > SUMO deconjugation > protease (FUG)
Fragaria vesca, MapMan bin assignment (PLAZA 5.0)

Identifier: 19.2.3.2.4
Parent bin: Protein homeostasis > ubiquitin-proteasome system > ubiquitin-fold protein deconjugation > SUMO deconjugation

Genes assigned to this bin (2):
- FvH4_3g25530
- FvH4_5g07530
